A KEGG organism pathway
Organism: Cololabis saira (Pacific saury) (Eukaryotes > Animals > Fishes > other Teleostei)
Projected from a reference pathway through KEGG orthologs, so not all of it need apply to this organism.

Genes
133425197: dipeptidyl peptidase 4-like [K01278; EC 3.4.14.5]
fap (133446459): prolyl endopeptidase FAP [K01278; EC 3.4.14.5]
133423117: melanoma receptor tyrosine-protein kinase-like [K04361; EC 2.7.10.1]
egfra (133452222): epidermal growth factor receptor [K04361; EC 2.7.10.1]
133419501: claudin-10-like [K06087]
cldn7a (133420193): claudin-7-A [K06087]
cldn15a (133420310): claudin-15a [K06087]
cldni (133421641): claudin i [K06087]
cldnk (133422130): claudin k [K06087]
cldn11b (133423145): claudin-11b [K06087]
cldn10d (133424942): claudin-10 [K06087]
cldn10a (133425012): claudin-10a [K06087]
133425083: claudin-10-like [K06087]
133425188: claudin-34-like [K06087]
cldn12 (133431798): claudin-12 [K06087]
133441478: putative claudin-24 [K06087]
cldne (133442002): claudin e [K06087]
cldnf (133442003): claudin f [K06087]
133442004: claudin-4-like [K06087]
133442005: claudin-4-like [K06087]
133442007: claudin-3-like [K06087]
133442159: claudin-19-like [K06087]
cldn8.2 (133442431): claudin-8 [K06087]
cldn8.1 (133442432): claudin-8 [K06087]
133442455: claudin-4-like [K06087]
cldnj (133442456): claudin j [K06087]
133442457: claudin-4 [K06087]
cldn10l2 (133445905): claudin 10-like 2 [K06087]
133445906: claudin-10-like [K06087]
133445907: claudin-10-like [K06087]
133446485: claudin-14-like [K06087]
cldn19 (133448973): claudin-19 isoform X1 [K06087]
cldn5a (133450673): claudin 5a [K06087]
cldn26 (133451053): putative claudin-24 [K06087]
cldn15la (133451827): claudin 15-like a [K06087]
cldn1 (133452011): claudin-1 [K06087]
133452581: claudin-9-like [K06087]
cldn5b (133455158): claudin-5b [K06087]
cldn23.1 (133455365): claudin 23a [K06087]
cldn34a (133457749): claudin-34 [K06087]
133458230: putative claudin-24 [K06087]
133458456: claudin-19-like [K06087]
cldn2 (133459237): claudin-2 [K06087]
cldnd (133459614): claudin-like protein ZF-A89 isoform X1 [K06087]
133459615: claudin-4-like isoform X1 [K06087]
cldn29 (133459616): claudin 29 [K06087]
133459617: claudin-4-like [K06087]
133460298: claudin-15-like isoform X1 [K06087]
133460329: claudin-7-B-like [K06087]
cldn35 (133461189): claudin-4 [K06087]
cldn11a (133462013): claudin-11a [K06087]
cldn23l (133462498): claudin-23 [K06087]
133462708: claudin-20 [K06087]
133464914: claudin-20-like [K06087]
133458648: occludin [K06088]
hspg2 (133456782): basement membrane-specific heparan sulfate proteoglycan core protein isoform X1 [K06255]
zgc:65811 (133421902): CD9 antigen isoform X1 [K06460]
133423911: CD9 antigen-like isoform X1 [K06460]
cd9a (133444278): CD9 molecule a [K06460]
133419118: CD63 antigen-like [K06497]
cd63 (133456752): CD63 antigen [K06497]
133444148: CD81 antigen-like [K06508]
cd81a (133457758): CD81 molecule a [K06508]
lamp1b (133446545): lysosome-associated membrane glycoprotein 1b [K06528]
lamp2 (133447170): lysosome-associated membrane glycoprotein 2 isoform X1 [K06528]
lamp1a (133460734): lysosome-associated membrane glycoprotein 1a [K06528]
epcam (133463846): epithelial cell adhesion molecule [K06737]
tsg101a (133444041): tumor susceptibility 101a [K12183]
133448258: charged multivesicular body protein 4b-like [K12194]
chmp4ba (133457367): charged multivesicular body protein 4b [K12194]
vps4a (133443922): vacuolar protein sorting-associated protein 4A [K12196]
vps4b (133452739): vacuolar protein sorting-associated protein 4B isoform X1 [K12196]
133458293: vacuolar protein sorting-associated protein 4B-like [K12196]
chmp1a (133443924): charged multivesicular body protein 1a [K12197]
133447392: charged multivesicular body protein 1b-like [K12197]
133459726: charged multivesicular body protein 1b [K12197]
pdcd6ip (133461547): programmed cell death 6-interacting protein isoform X1 [K12200]
ldlra (133421452): low-density lipoprotein receptor [K12473]
ldlrb (133428759): low-density lipoprotein receptor [K12473]
scarb1 (133455146): scavenger receptor class B member 1 isoform X1 [K13885]
slc10a1 (133418698): hepatic sodium/bile acid cotransporter [K14341]
133462410: hepatic sodium/bile acid cotransporter-like [K14341]
chmp7 (133450931): charged multivesicular body protein 7 isoform X1 [K15053]
ist1 (133461244): vacuolar protein sorting-associated protein IST1 [K19476]
133461288: vacuolar protein sorting-associated protein IST1 [K19476]
tgoln2 (133450324): trans-Golgi network integral membrane protein [K27870]

The pathway described above: Virion - Hepatitis viruses - Cololabis saira (Pacific saury)
KEGG pathway csai03272
Class: Genetic Information Processing > Information processing in viruses
